(R)-pantothenate biosynthesis in Hungatella hathewayi WAL-18680

Class: Cofactor biosynthesis. Proteins placed by automatic annotation (unreviewed entries).

Sub-pathway: (R)-pantoate from 3-methyl-2-oxobutanoate
Step 2 of 2: 2-dehydropantoate 2-reductase (EC 1.1.1.169). Genes: HMPREF9473_01753 (G5IE26), HMPREF9473_03813 (G5IJY5)
  (R)-pantoate + NADP(+) = 2-dehydropantoate + NADPH + H(+) [RHEA:16233]
